TCA cycle in Wenxinia saemankumensis DSM 100565
Subsystem of EMBL GEMs Wenxinia saemankumensis DSM 100565, a genome-scale metabolic model of Wenxinia saemankumensis DSM 100565. It holds 3 reactions and 4 genes.
The model file names no subsystems; reactions are grouped by the subsystem or pathway that their identifiers have in BiGG, VMH, KEGG or MetaCyc, so a group may be only a fragment of its pathway.

1. Pyruvate carboxylase, EC 6.4.1.1
   ATP + Bicarbonate + Pyruvate → ADP + H+ + Oxaloacetate + Phosphate  (cytosol)
   Genes: WP_073332287.1

2. Pyruvate dehydrogenase (dihydrolipoamide dehydrogenase) reversible, EC 1.8.1.4
   Nicotinamide adenine dinucleotide + Dihydrolipoamide → H+ + Nicotinamide adenine dinucleotide - reduced + Lipoamide  (cytosol)
   Genes: WP_073329537.1 or WP_073332222.1

3. Oxoglutarate dehydrogenase (lipoamide), EC 1.2.4.2
   2-Oxoglutarate + H+ + Lipoamide ⇌ CO2 + S Succinyldihydrolipoamide  (cytosol)
   Genes: WP_073329549.1

Genes: WP_073329549.1, WP_073332287.1, WP_073329537.1, WP_073332222.1